# Cytoskeleton organisation > microtubular network > microtubule dynamics > microtubule growth pause state regulator (SPR2)

Organism: Petunia axillaris
Source: MapMan bin assignment (PLAZA 5.0)

Genes assigned to this bin (2):
- Peaxi162Scf00450g00847
- Peaxi162Scf00387g00313

Identifier: 20.1.5.3
Parent bin: Cytoskeleton organisation > microtubular network > microtubule dynamics
